Phosphatidylethanolamine biosynthesis in Rhizobacter gummiphilus

Class: Phospholipid metabolism. Proteins placed by automatic annotation (unreviewed entries).

Sub-pathway: phosphatidylethanolamine from CDP-diacylglycerol
Step 2 of 2: phosphatidylserine decarboxylase (EC 4.1.1.65). Genes: psd (A4W93_26335, A0A1W6LFZ4)
  a 1,2-diacyl-sn-glycero-3-phospho-L-serine + H(+) = a 1,2-diacyl-sn-glycero-3-phosphoethanolamine + CO2 [RHEA:20828]
